Organism: Dermatophilus congolensis NCTC13039, genome GCF_900187045.1 (Actinomycetota); 10 of 18 orthologous groups of one pathway present.

- Pgi, Glucose-6-phosphate isomerase (COG0166; EC 5.3.1.9): CKV89_RS06080 (WP_028327969.1, 561 aa)
- PfkA, 6-phosphofructokinase, ATP- or PPi-dependent (COG0205; EC 2.7.1.11;EC 2.7.1.90): CKV89_RS03050 (WP_231935433.1, 763 aa), CKV89_RS08095 (WP_028326237.1, 405 aa)
- RbsK, 6-phosphofructokinase, ribokinase family (COG0524; EC 2.7.1.11): CKV89_RS00360 (WP_028326841.1, 310 aa), CKV89_RS03850 (WP_034401581.1, 313 aa), CKV89_RS06915 (WP_028327838.1, 317 aa), CKV89_RS09270 (WP_028326431.1, 335 aa)
- Fba, Fructose bisphosphate aldolase, class II (COG0191; EC 4.1.2.13): CKV89_RS11475 (WP_028326789.1, 343 aa)
- TpiA, Triosephosphate isomerase (COG0149; EC 5.3.1.1): CKV89_RS08640 (WP_028326325.1, 262 aa)
- GapA, Glyceraldehyde-3-phosphate dehydrogenase (COG0057; EC 1.2.1.12): CKV89_RS08650 (WP_028326327.1, 334 aa)
- Pgk, 3-phosphoglycerate kinase (COG0126; EC 2.7.2.3): CKV89_RS08645 (WP_028326326.1, 402 aa)
- GpmA, Phosphoglycerate mutase, BPG-dependent (COG0588; EC 5.4.2.11): CKV89_RS04270 (WP_028327150.1, 247 aa)
- Eno, Enolase (COG0148; EC 4.2.1.11): CKV89_RS10460 (WP_028326623.1, 426 aa)
- PykF, Pyruvate kinase (COG0469; EC 2.7.1.40): CKV89_RS08750 (WP_028326342.1, 476 aa)
Not found in this genome: Glk (COG0837), Hxk (COG5026), OxdD (COG2140), Pfk2 (COG4809), Fba1 (COG3588), FbaB (COG1830), GpmI (COG0696), ApgM (COG3635)

Pathway or system: Glycolysis.
